# Carbon fixation in photosynthetic organisms - Pseudooceanicola spongiae
KEGG pathway pshq00710
Organism: Pseudooceanicola spongiae (Prokaryotes > Bacteria > Alphaproteobacteria > Pseudooceanicola)
Derived from the reference map by orthology, which does not show that the pathway is active here.
Class: Metabolism > Energy metabolism

CAM (Crassulacean acid metabolism), light (module M00169, complete in this genome)
Step 1: (S)-Malate <=> Pyruvate + CO2. (S)-Malate + NADP+ <=> Pyruvate + CO2 + NADPH + H+ (R00216, EC 1.1.1.40). Catalysed by malate dehydrogenase (oxaloacetate-decarboxylating)(NADP+): F3W81_00740, F3W81_15175.
Step 2: Pyruvate => Phosphoenolpyruvate. ATP + Pyruvate + Orthophosphate <=> AMP + Phosphoenolpyruvate + Diphosphate (R00206, EC 2.7.9.1). Catalysed by pyruvate, orthophosphate dikinase: F3W81_09560.

Reductive pentose phosphate cycle (Calvin cycle) (module M00165, partly present)
Step 1: CO2 + D-Ribulose 1,5-bisphosphate => 3-Phospho-D-glycerate. Reaction R00024. No gene is listed for this step.
Step 2: 3-Phospho-D-glycerate => 3-Phospho-D-glyceroyl phosphate. ATP + 3-Phospho-D-glycerate <=> ADP + 3-Phospho-D-glyceroyl phosphate (R01512, EC 2.7.2.3). Catalysed by phosphoglycerate kinase: pgk (F3W81_02580).
Step 3: 3-Phospho-D-glyceroyl phosphate => D-Glyceraldehyde 3-phosphate. D-Glyceraldehyde 3-phosphate + Orthophosphate + NAD+ <=> 3-Phospho-D-glyceroyl phosphate + NADH + H+ (R01061, EC 1.2.1.12). Catalysed by glyceraldehyde 3-phosphate dehydrogenase (phosphorylating): gap (F3W81_02770), gap (F3W81_02775).
Step 4: D-Glyceraldehyde 3-phosphate <=> Glycerone phosphate (R01015, EC 5.3.1.1). Catalysed by triosephosphate isomerase (TIM): F3W81_06945.
Step 5: D-Glyceraldehyde 3-phosphate + Glycerone phosphate => D-Fructose 1,6-bisphosphate. D-Fructose 1,6-bisphosphate <=> Glycerone phosphate + D-Glyceraldehyde 3-phosphate (R01068, EC 4.1.2.13). Catalysed by fructose-bisphosphate aldolase, class I: F3W81_02575.
Step 6: D-Fructose 1,6-bisphosphate => D-Fructose 6-phosphate. D-Fructose 1,6-bisphosphate + H2O <=> D-Fructose 6-phosphate + Orthophosphate (R00762, EC 3.1.3.11). Catalysed by fructose-1,6-bisphosphatase I: F3W81_13460.
Step 7: D-Fructose 6-phosphate + D-Glyceraldehyde 3-phosphate <=> D-Erythrose 4-phosphate + D-Xylulose 5-phosphate (R01067, EC 2.2.1.1). Catalysed by transketolase: tkt (F3W81_02780).
Step 8: D-Erythrose 4-phosphate + Glycerone phosphate => Sedoheptulose 1,7-bisphosphate. Sedoheptulose 1,7-bisphosphate <=> Glycerone phosphate + D-Erythrose 4-phosphate (R01829, EC 4.1.2.13). Catalysed by fructose-bisphosphate aldolase, class I: F3W81_02575.
Step 9: From the product of step 7: D-Erythrose 4-phosphate + D-Fructose 6-phosphate => Sedoheptulose 7-phosphate + D-Glyceraldehyde 3-phosphate. Sedoheptulose 7-phosphate + D-Glyceraldehyde 3-phosphate <=> D-Erythrose 4-phosphate + D-Fructose 6-phosphate (R08575, EC 2.2.1.2). Catalysed by transaldolase: fsa (F3W81_10415).
Step 10: From the product of step 8: Sedoheptulose 1,7-bisphosphate => Sedoheptulose 7-phosphate. Reaction R01845. No gene is listed for this step.
Step 11: Sedoheptulose 7-phosphate + D-Glyceraldehyde 3-phosphate <=> D-Ribose 5-phosphate + D-Xylulose 5-phosphate (R01641, EC 2.2.1.1). Catalysed by transketolase: tkt.
Step 12: D-Ribose 5-phosphate <=> D-Ribulose 5-phosphate (R01056, EC 5.3.1.6). Catalysed by ribose 5-phosphate isomerase A: rpiA (F3W81_09770).
Step 13: From the product of step 11: D-Xylulose 5-phosphate => D-Ribulose 5-phosphate. D-Ribulose 5-phosphate <=> D-Xylulose 5-phosphate (R01529, EC 5.1.3.1). Catalysed by ribulose-phosphate 3-epimerase: F3W81_13455.
Step 14: D-Ribulose 5-phosphate => D-Ribulose 1,5-bisphosphate. Reaction R01523. No gene is listed for this step.

Further reactions
- Oxaloacetate => (S)-Malate. (S)-Malate + NAD+ <=> Oxaloacetate + NADH + H+ (R00342, EC 1.1.1.37). Catalysed by malate dehydrogenase: mdh (F3W81_20265).
- Oxaloacetate => Phosphoenolpyruvate. ATP + Oxaloacetate <=> ADP + Phosphoenolpyruvate + CO2 (R00341, EC 4.1.1.49). Catalysed by phosphoenolpyruvate carboxykinase (ATP): F3W81_12640.

Modules complete in this genome
- CAM (Crassulacean acid metabolism), light (M00169)
